A KEGG organism pathway
Organism: Octadecabacter temperatus (Prokaryotes > Bacteria > Alphaproteobacteria > Octadecabacter)
Projected from a reference pathway through KEGG orthologs, so not all of it need apply to this organism.

Reaction sequence 1 (genes listed for only part of it)
1) GTP => 2,5-Diamino-6-(5-phospho-D-ribosylamino)pyrimidin-4(3H)-one. GTP + 4 H2O <=> Formate + 2,5-Diamino-6-(5-phospho-D-ribosylamino)pyrimidin-4(3H)-one + 2 Orthophosphate (R00425, EC 3.5.4.25). Catalysed by GTP cyclohydrolase II: ribA (OSB_30500); 3,4-dihydroxy 2-butanone 4-phosphate synthase / GTP cyclohydrolase II: ribBA (OSB_09270).
2) 2,5-Diamino-6-(5-phospho-D-ribosylamino)pyrimidin-4(3H)-one => 5-Amino-6-(5'-phosphoribosylamino)uracil. 2,5-Diamino-6-(5-phospho-D-ribosylamino)pyrimidin-4(3H)-one + H2O <=> 5-Amino-6-(5'-phosphoribosylamino)uracil + Ammonia (R03459, EC 3.5.4.26). Catalysed by diaminohydroxyphosphoribosylaminopyrimidine deaminase / 5-amino-6-(5-phosphoribosylamino)uracil reductase: ribD (OSB_09200).
3) 5-Amino-6-(5'-phosphoribosylamino)uracil => 5-Amino-6-(5'-phospho-D-ribitylamino)uracil. 5-Amino-6-(5'-phospho-D-ribitylamino)uracil + NADP+ <=> 5-Amino-6-(5'-phosphoribosylamino)uracil + NADPH + H+ (R03458, EC 1.1.1.193). Catalysed by diaminohydroxyphosphoribosylaminopyrimidine deaminase / 5-amino-6-(5-phosphoribosylamino)uracil reductase: ribD.
4) 5-Amino-6-(5'-phospho-D-ribitylamino)uracil => 5-Amino-6-(1-D-ribitylamino)uracil. Reaction R07280. No gene is listed for this step.
5) New starting compound: D-Ribulose 5-phosphate => L-3,4-Dihydroxybutan-2-one 4-phosphate. D-Ribulose 5-phosphate <=> L-3,4-Dihydroxybutan-2-one 4-phosphate + Formate (R07281, EC 4.1.99.12). Catalysed by 3,4-dihydroxy 2-butanone 4-phosphate synthase / GTP cyclohydrolase II: ribBA.
6) 5-Amino-6-(1-D-ribitylamino)uracil + L-3,4-Dihydroxybutan-2-one 4-phosphate => 6,7-Dimethyl-8-(D-ribityl)lumazine. 5-Amino-6-(1-D-ribitylamino)uracil + L-3,4-Dihydroxybutan-2-one 4-phosphate <=> 6,7-Dimethyl-8-(D-ribityl)lumazine + 2 H2O + Orthophosphate (R04457, EC 2.5.1.78). Catalysed by 6,7-dimethyl-8-ribityllumazine synthase: ribH2 (OSB_00620), ribH1 (OSB_09280).
7) 6,7-Dimethyl-8-(D-ribityl)lumazine => Riboflavin. 2 6,7-Dimethyl-8-(D-ribityl)lumazine <=> Riboflavin + 5-Amino-6-(1-D-ribitylamino)uracil (R00066, EC 2.5.1.9). Catalysed by riboflavin synthase: ribE (OSB_09240).
8) Riboflavin => FMN. ATP + Riboflavin <=> ADP + FMN (R00549, EC 2.7.1.26). Catalysed by riboflavin kinase / FMN adenylyltransferase: ribF (OSB_06600).
9) FMN => FAD. ATP + FMN <=> Diphosphate + FAD (R00161, EC 2.7.7.2). Catalysed by riboflavin kinase / FMN adenylyltransferase: ribF.

Further reactions
* FMN => Reduced FMN. Reduced FMN + NAD+ <=> FMN + NADH + H+ (R05705, EC 1.5.1.36, 1.5.1.42). Catalysed by 4-hydroxyphenylacetate 3-hydroxylase, reductase component: OSB_26810; sulfoquinovose monooxygenase component: ntaB (OSB_12330).
* Reduced FMN => Dimethylbenzimidazole. Reduced FMN + Oxygen <=> Dimethylbenzimidazole + D-Erythrose 4-phosphate + H2O (R09083, EC 1.13.11.79). Catalysed by 5,6-dimethylbenzimidazole synthase: OSB_01690.
* Riboflavin => Reduced riboflavin. Reduced riboflavin + NAD+ <=> Riboflavin + NADH + H+ (R09750, EC 1.5.1.36). Catalysed by 4-hydroxyphenylacetate 3-hydroxylase, reductase component: OSB_26810.
* FAD => FADH2. FADH2 + NAD+ <=> FAD + NADH + H+ (R09748, EC 1.5.1.36). Catalysed by 4-hydroxyphenylacetate 3-hydroxylase, reductase component: OSB_26810.
* Dimethylallyl diphosphate => Dimethylallyl phosphate. Dimethylallyl diphosphate + H2O <=> Dimethylallyl phosphate + Orthophosphate (R12896, EC 3.6.1.-). Catalysed by ADP-ribose diphosphatase: nudF (OSB_12960).

Name of this pathway: Riboflavin metabolism - Octadecabacter temperatus
KEGG pathway otm00740
Class: Metabolism > Metabolism of cofactors and vitamins
